Organism: Paracoccus hibiscisoli. Proteins placed by automatic annotation (unreviewed entries).

Sub-pathway: 1-deoxy-D-xylulose 5-phosphate from D-glyceraldehyde 3-phosphate and pyruvate
Step 1 of 1: 1-deoxy-D-xylulose-5-phosphate synthase (EC 2.2.1.7). Genes: dxs (FA740_00705, A0A4U0QZA3)
  D-glyceraldehyde 3-phosphate + pyruvate + H(+) = 1-deoxy-D-xylulose 5-phosphate + CO2 [RHEA:12605]

Pathway: 1-deoxy-D-xylulose 5-phosphate biosynthesis (metabolic intermediate biosynthesis) in Paracoccus hibiscisoli.
